Cyanoamino acid metabolism - Flammeovirga sp. MY04
KEGG pathway flm00460
Organism: Flammeovirga sp. MY04 (Prokaryotes > Bacteria > Bacteroidota > Flammeovirga)
Genes are placed on KEGG's reference pathway by orthology. The organism may not use every step.
Class: Metabolism > Metabolism of other amino acids

## Reactions
L-Asparagine => L-Aspartate. L-Asparagine + H2O <=> L-Aspartate + Ammonia (R00485, EC 3.5.1.1). Catalysed by L-asparaginase: MY04_2051; L-asparaginase / beta-aspartyl-peptidase: MY04_4538.
3-Cyano-L-alanine => gamma-Glutamyl-beta-cyanoalanine. 3-Cyano-L-alanine + L-Glutamate <=> gamma-Glutamyl-beta-cyanoalanine + H2O (R03970, EC 2.3.2.2). Catalysed by gamma-glutamyltranspeptidase / glutathione hydrolase: ggt (MY04_0755), ggt (MY04_3035).
3-Aminopropiononitrile => gamma-Glutamyl-beta-aminopropiononitrile. 3-Aminopropiononitrile + L-Glutamate <=> gamma-Glutamyl-beta-aminopropiononitrile + H2O (R03971, EC 2.3.2.2). Catalysed by gamma-glutamyltranspeptidase / glutathione hydrolase: ggt.
Dhurrin => (S)-4-Hydroxymandelonitrile. Dhurrin + H2O <=> (S)-4-Hydroxymandelonitrile + beta-D-Glucose (R10035, EC 3.2.1.21). Catalysed by beta-glucosidase: MY04_0190, MY04_1907, MY04_2176, MY04_2293, MY04_2463, MY04_4033, MY04_4218, MY04_4544, MY04_4624, MY04_4627, MY04_4678, MY04_4680, MY04_4682, MY04_4876, MY04_5161, MY04_5397.
Glycine <=> L-Serine. 5,10-Methylenetetrahydrofolate + Glycine + H2O <=> Tetrahydrofolate + L-Serine (R00945, EC 2.1.2.1). Catalysed by glycine hydroxymethyltransferase: MY04_3283.
Prunasin => Mandelonitrile. Prunasin + H2O <=> Mandelonitrile + D-Glucose (R02558, EC 3.2.1.21). Catalysed by beta-glucosidase: MY04_0190, MY04_1907, MY04_2176, MY04_2293, MY04_2463, MY04_4033, MY04_4218, MY04_4544, MY04_4624, MY04_4627, MY04_4678, MY04_4680, MY04_4682, MY04_4876, MY04_5161, MY04_5397.
Amygdalin => Prunasin. Prunasin + D-Glucose <=> Amygdalin + H2O (R02985, EC 3.2.1.21). Catalysed by beta-glucosidase: MY04_0190, MY04_1907, MY04_2176, MY04_2293, MY04_2463, MY04_4033, MY04_4218, MY04_4544, MY04_4624, MY04_4627, MY04_4678, MY04_4680, MY04_4682, MY04_4876, MY04_5161, MY04_5397.
Lotaustralin => (2R)-2-Hydroxy-2-methylbutanenitrile. Lotaustralin + H2O <=> (2R)-2-Hydroxy-2-methylbutanenitrile + beta-D-Glucose (R10039, EC 3.2.1.21). Catalysed by beta-glucosidase: MY04_0190, MY04_1907, MY04_2176, MY04_2293, MY04_2463, MY04_4033, MY04_4218, MY04_4544, MY04_4624, MY04_4627, MY04_4678, MY04_4680, MY04_4682, MY04_4876, MY04_5161, MY04_5397.
Linamarin => Acetone cyanohydrin. Linamarin + H2O <=> Acetone cyanohydrin + beta-D-Glucose (R10040, EC 3.2.1.21). Catalysed by beta-glucosidase: MY04_0190, MY04_1907, MY04_2176, MY04_2293, MY04_2463, MY04_4033, MY04_4218, MY04_4544, MY04_4624, MY04_4627, MY04_4678, MY04_4680, MY04_4682, MY04_4876, MY04_5161, MY04_5397.
